# Pinene, camphor and geraniol degradation - Flavobacterium faecale
KEGG pathway ffa00907
Organism: Flavobacterium faecale (Prokaryotes > Bacteria > Bacteroidota > Flavobacterium)
Derived from the reference map by orthology, which does not show that the pathway is active here.
Class: Metabolism > Metabolism of terpenoids and polyketides

Reactions
- 3-Hydroxy-3-(4-methylpent-3-en-1-yl)glutaryl-CoA => 7-Methyl-3-oxo-6-octenoyl-CoA. 3-Hydroxy-3-(4-methylpent-3-en-1-yl)glutaryl-CoA <=> 7-Methyl-3-oxo-6-octenoyl-CoA + Acetate (R08090, EC 4.1.3.4). Catalysed by hydroxymethylglutaryl-CoA lyase: FFWV33_09300.
- 7-Methyl-3-oxo-6-octenoyl-CoA => 5-Methylhex-4-enoyl-CoA. 7-Methyl-3-oxo-6-octenoyl-CoA + CoA <=> 5-Methylhex-4-enoyl-CoA + Acetyl-CoA (R08091, EC 2.3.1.16). Catalysed by acetyl-CoA acyltransferase: FFWV33_09950.
- 3-Hydroxy-5-methylhex-4-enoyl-CoA => 5-Methyl-3-oxo-4-hexenoyl-CoA. 3-Hydroxy-5-methylhex-4-enoyl-CoA + NAD+ <=> 5-Methyl-3-oxo-4-hexenoyl-CoA + NADH + H+ (R08094, EC 1.1.1.35). Catalysed by 3-hydroxyacyl-CoA dehydrogenase: FFWV33_17545.
- 5-Methyl-3-oxo-4-hexenoyl-CoA => 3-Methylcrotonyl-CoA. 5-Methyl-3-oxo-4-hexenoyl-CoA + CoA <=> 3-Methylcrotonyl-CoA + Acetyl-CoA (R08095, EC 2.3.1.16). Catalysed by acetyl-CoA acyltransferase: FFWV33_09950.
